MapMan bin: Amino acid metabolism > biosynthesis > glutamate family > glutamate-derived amino acids > arginine > argininosuccinate synthetase
Species: Solanum tuberosum
Database: MapMan bin assignment (PLAZA 5.0)
Identifier: 4.1.1.1.2.3
Parent bin: Amino acid metabolism > biosynthesis > glutamate family > glutamate-derived amino acids > arginine

Genes assigned to this bin (1):
- LOC102596102 (argininosuccinate synthase, chloroplastic)
